# Propanoate metabolism - Mycolicibacterium aichiense
KEGG pathway maic00640
Organism: Mycolicibacterium aichiense (Prokaryotes > Bacteria > Actinomycetota > Mycolicibacterium)
Projected from a reference pathway through KEGG orthologs, so not all of it need apply to this organism.
Class: Metabolism > Carbohydrate metabolism

[Propanoyl-CoA metabolism, propanoyl-CoA => succinyl-CoA (module M00741, complete in this genome)]
1) Propanoyl-CoA => (S)-Methylmalonyl-CoA. ATP + Propanoyl-CoA + HCO3- <=> ADP + Orthophosphate + (S)-Methylmalonyl-CoA (R01859, EC 6.4.1.3). Catalysed by acetyl-CoA/propionyl-CoA/long-chain acyl-CoA carboxylase, biotin carboxylase, biotin carboxyl carrier protein: MAIC_12840; acetyl-CoA/propionyl-CoA carboxylase carboxyl transferase subunit: accD6 (MAIC_34230); propionyl-CoA/long-chain acyl-CoA carboxylase carboxyl transferase subunit: MAIC_12890; acyl-CoA carboxylase epsilon subunit: MAIC_12880.
2) (S)-Methylmalonyl-CoA <=> (R)-Methylmalonyl-CoA. (R)-Methylmalonyl-CoA <=> (S)-Methylmalonyl-CoA (R02765, EC 5.1.99.1). Catalysed by methylmalonyl-CoA/ethylmalonyl-CoA epimerase: mce (MAIC_39220).
3) (R)-Methylmalonyl-CoA <=> Succinyl-CoA (R00833, EC 5.4.99.2). Catalysed by methylmalonyl-CoA mutase: mutA (MAIC_24510), MAIC_24520; methylmalonyl-CoA mutase, N-terminal domain: MAIC_38780; methylmalonyl-CoA mutase, C-terminal domain: MAIC_38770.

[Further reactions]
  Propanoyl-CoA <=> Propenoyl-CoA. Propanoyl-CoA + Oxygen <=> Propenoyl-CoA + Hydrogen peroxide (R12356, EC 1.3.3.6). Catalysed by acyl-CoA oxidase: MAIC_35100.
  Propenoyl-CoA <=> 3-Hydroxypropionyl-CoA. 3-Hydroxypropionyl-CoA <=> Propenoyl-CoA + H2O (R03045, EC 4.2.1.17). Catalysed by enoyl-CoA hydratase: echA8 (MAIC_44260), MAIC_37070, MAIC_24270, echA17 (MAIC_17160); 3-hydroxyacyl-CoA dehydrogenase / enoyl-CoA hydratase / 3-hydroxybutyryl-CoA epimerase: fadB (MAIC_08100).
  3-Oxopropanoate => Acetyl-CoA. 3-Oxopropanoate + CoA + NAD+ <=> Acetyl-CoA + CO2 + NADH + H+ (R00705, EC 1.2.1.18, 1.2.1.27). Catalysed by malonate-semialdehyde dehydrogenase (acetylating) / methylmalonate-semialdehyde dehydrogenase: mmsA_1 (MAIC_27860), mmsA_2 (MAIC_45340).
  3-Oxopropanoate => Acetyl-CoA. 3-Oxopropanoate + CoA + NADP+ <=> Acetyl-CoA + CO2 + NADPH + H+ (R00706, EC 1.2.1.18). Catalysed by malonate-semialdehyde dehydrogenase (acetylating) / methylmalonate-semialdehyde dehydrogenase: mmsA_1, mmsA_2.
  Propanoyl-CoA <=> Propionyladenylate. Propionyladenylate + CoA <=> AMP + Propanoyl-CoA (R00926, EC 6.2.1.1, 6.2.1.17). Catalysed by acetyl-CoA synthetase: MAIC_04190, acsA (MAIC_51130); propionyl-CoA synthetase: MAIC_09230.
  Propionyladenylate <=> Propanoate. ATP + Propanoate <=> Diphosphate + Propionyladenylate (R01354, EC 6.2.1.1, 6.2.1.17). Catalysed by acetyl-CoA synthetase: MAIC_04190, acsA; propionyl-CoA synthetase: MAIC_09230.
  Propanoate <=> Propanoyl-CoA. ATP + Propanoate + CoA <=> ADP + Orthophosphate + Propanoyl-CoA (R00920, EC 6.2.1.13). Catalysed by acetate---CoA ligase (ADP-forming): MAIC_44460.
  Propanoyl phosphate <=> Propanoyl-CoA. Propanoyl-CoA + Orthophosphate <=> Propanoyl phosphate + CoA (R00921, EC 2.3.1.8). Catalysed by phosphate acetyltransferase: pta (MAIC_50180).
  Thiamin diphosphate + 2-Oxobutanoate => 2-(alpha-Hydroxypropyl)thiamine diphosphate. 2-Oxobutanoate + Thiamin diphosphate <=> 2-(alpha-Hydroxypropyl)thiamine diphosphate + CO2 (R10996, EC 1.2.4.4). Catalysed by 2-oxoisovalerate dehydrogenase E1 component subunit alpha: MAIC_37110; 2-oxoisovalerate dehydrogenase E1 component subunit beta: MAIC_37100.
  2-(alpha-Hydroxypropyl)thiamine diphosphate + Enzyme N6-(lipoyl)lysine <=> Enzyme N6-(S-propyldihydrolipoyl)lysine + Thiamin diphosphate (R10997, EC 1.2.4.4). Catalysed by 2-oxoisovalerate dehydrogenase E1 component subunit alpha: MAIC_37110; 2-oxoisovalerate dehydrogenase E1 component subunit beta: MAIC_37100.
  Enzyme N6-(S-propyldihydrolipoyl)lysine => Enzyme N6-(dihydrolipoyl)lysine + Propanoyl-CoA. Propanoyl-CoA + Enzyme N6-(dihydrolipoyl)lysine <=> CoA + Enzyme N6-(S-propyldihydrolipoyl)lysine (R10998, EC 2.3.1.168). Catalysed by 2-oxoisovalerate dehydrogenase E2 component (dihydrolipoyl transacylase): MAIC_37090.
  Enzyme N6-(dihydrolipoyl)lysine => Enzyme N6-(lipoyl)lysine. Enzyme N6-(dihydrolipoyl)lysine + NAD+ <=> Enzyme N6-(lipoyl)lysine + NADH + H+ (R07618, EC 1.8.1.4). Catalysed by dihydrolipoyl dehydrogenase: lpdA (MAIC_49170).
  Propanoate <=> Propanoyl phosphate. ATP + Propanoate <=> ADP + Propanoyl phosphate (R01353, EC 2.7.2.1). Catalysed by acetate kinase: ackA (MAIC_50170).
  Propenoyl-CoA => Propanoyl-CoA. Propanoyl-CoA + NADP+ <=> Propenoyl-CoA + NADPH + H+ (R00919, EC 1.3.1.-). Catalysed by acrylyl-CoA reductase (NADPH): MAIC_14990.
  beta-Alanine <=> 3-Oxopropanoate. beta-Alanine + 2-Oxoglutarate <=> 3-Oxopropanoate + L-Glutamate (R00908, EC 2.6.1.19). Catalysed by 4-aminobutyrate aminotransferase / (S)-3-amino-2-methylpropionate transaminase / 5-aminovalerate transaminase: gabT (MAIC_22290).
  Acetyl-CoA => Malonyl-CoA. ATP + Acetyl-CoA + HCO3- <=> ADP + Orthophosphate + Malonyl-CoA (R00742, EC 6.4.1.2). Catalysed by acetyl-CoA carboxylase biotin carboxyl carrier protein: MAIC_13540; acetyl-CoA/propionyl-CoA/long-chain acyl-CoA carboxylase, biotin carboxylase, biotin carboxyl carrier protein: MAIC_12840; acetyl-CoA/propionyl-CoA carboxylase carboxyl transferase subunit: accD6.
  (S)-Methylmalonate semialdehyde => Propanoyl-CoA. (S)-Methylmalonate semialdehyde + CoA + NAD+ <=> Propanoyl-CoA + CO2 + NADH + H+ (R00935, EC 1.2.1.27). Catalysed by malonate-semialdehyde dehydrogenase (acetylating) / methylmalonate-semialdehyde dehydrogenase: mmsA_1, mmsA_2.
  Succinate <=> Succinyl-CoA. ATP + Succinate + CoA <=> ADP + Orthophosphate + Succinyl-CoA (R00405, EC 6.2.1.5). Catalysed by succinyl-CoA synthetase alpha subunit: sucD (MAIC_09440); succinyl-CoA synthetase beta subunit: sucC (MAIC_09430).
  2-Hydroxybutanoic acid <=> 2-Oxobutanoate. 2-Hydroxybutanoic acid + NAD+ <=> 2-Oxobutanoate + NADH + H+ (R01000, EC 1.1.1.27). Catalysed by L-lactate dehydrogenase: ldh (MAIC_54120).

[Compounds on the reference map, across all species]
Acetyl-CoA; Succinate; Thiamin diphosphate; Malonyl-CoA; Succinyl-CoA; beta-Alanine; Propanoyl-CoA; 2-Oxobutanoate; Glycerone phosphate; Propanoate; (S)-Lactate; 3-Oxopropanoate; (S)-Lactaldehyde; Propanal; Acrylic acid; Methylglyoxal; Propane-1,2-diol; (S)-Methylmalonyl-CoA; Propynoate; Lactoyl-CoA; Propenoyl-CoA; 3-Hydroxypropanoate; (R)-Methylmalonyl-CoA; Methylmalonate; 2-Methylcitrate; beta-Alanyl-CoA; Propanoyl phosphate; (Z)-But-2-ene-1,2,3-tricarboxylate; (2S,3R)-3-Hydroxybutane-1,2,3-tricarboxylate; Hydroxyacetone; 3-Hydroxypropionyl-CoA; Propane-1-ol; Propionyladenylate; 2-Hydroxybutanoic acid; 3-Oxopropionyl-CoA; (S)-Methylmalonate semialdehyde; Enzyme N6-(lipoyl)lysine; Enzyme N6-(dihydrolipoyl)lysine; 2-(alpha-Hydroxypropyl)thiamine diphosphate; Enzyme N6-(S-propyldihydrolipoyl)lysine; 2-Methyl-trans-aconitate

[Modules complete in this genome]
  Propanoyl-CoA metabolism, propanoyl-CoA => succinyl-CoA (M00741)

[Related pathways]
  Glycolysis / Gluconeogenesis; Citrate cycle (TCA cycle); Glycine, serine and threonine metabolism; Cysteine and methionine metabolism; Valine, leucine and isoleucine degradation; beta-Alanine metabolism; Pyruvate metabolism; C5-Branched dibasic acid metabolism; Pantothenate and CoA biosynthesis
